480035.4 (emmamglass/ProbioticsAndWomensHealth): Histidine metabolism
Organism: Nocardia wallacei
15 reactions and 27 genes.
The model file names no subsystems; reactions are grouped by the subsystem or pathway that their identifiers have in BiGG, VMH, KEGG or MetaCyc, so a group may be only a fragment of its pathway.
Identifiers like nno:NONO_c42850 are KEGG genes, often of other species, which seem to stand in for this genome's matching genes.

- Imidazole acetaldehyde + H2O + NAD <-> 4-Imidazoleacetate + NADH + 2 H+ in the cytosol. Imidazole acetaldehyde:NAD+ oxidoreductase (EC 1.2.1.3), encoded by nno:NONO_c42850 or ntp:CRH09_06500 or nsl:BOX37_18225 or nno:NONO_c20240 or reu:Reut_A1842 or mgo:AFA91_08340.
- 4-Imidazolone-5-propanoate + H2O -> N-Formimino-L-glutamate in the cytosol. 4-imidazolone-5-propanoate amidohydrolase (EC 3.5.2.7), encoded by dfc:DFI_08940 or dge:Dgeo_2731.
- 5-Formiminotetrahydrofolate + L-Glutamate <-> Tetrahydrofolate + N-Formimino-L-glutamate in the cytosol. 5-Formiminotetrahydrofolate:L-glutamate N-formiminotransferase (EC 2.1.2.5), encoded by lpil:LIP_0268.
- 3-Methylhistamine + H2O + O2 -> Methylimidazoleacetaldehyde + NH3 + H2O2 in the cytosol. N-Methylhistamine:Oxygen Oxidoreductase (Deaminating) (Copper-Containing) (EC 1.4.3.4), encoded by nah:F5544_37160.
- ATP + PRPP -> PPi + H+ + Phosphoribosyl-ATP in the cytosol. Phosphoribosyladenosine Triphosphate:Pyrophosphate Phosphoribosyltransferase (EC 2.4.2.17), encoded by ntp:CRH09_17090.
- Phosphoribosyl-ATP + H2O -> PPi + 2 H+ + Phosphoribosyl-AMP in the cytosol. Phosphoribosyl-Atp Pyrophosphatase (EC 3.6.1.31), encoded by nod:FOH10_12220.
- Phosphoribosyl-AMP + H2O <-> phosphoribosylformiminoaicar-phosphate in the cytosol. 1-(5-phospho-D-ribosyl)-AMP 1,6-hydrolase (EC 3.5.4.19), encoded by ntp:CRH09_13200.
- phosphoribosylformiminoaicar-phosphate <-> phosphoribulosylformimino-AICAR-phosphate in the cytosol. 1-(5-Phosphoribosyl)-5-[(5-Phosphoribosylamino)Methylideneamino]Imidazole-4-Carboxamide Ketol-Isomerase (EC 5.3.1.16), encoded by bbe:BBR47_52670.
- phosphoribulosylformimino-AICAR-phosphate + L-Glutamine -> D-erythro-imidazol-glycerol-phosphate + L-Glutamate + H+ + AICAR in the cytosol. GLUTAMIDOTRANS-RXN (EC 2.4.2.-, 4.1.3.-, 4.3.2.10), encoded by ntp:CRH09_13195 or nno:NONO_c24390.
- imidazole acetol-phosphate + L-Glutamate <-> L-histidinol-phosphate + 2-Oxoglutarate in the cytosol. 5-Amino-2-oxopentanoate:2-oxoglutarate aminotransferase (EC 2.6.1.9), encoded by ntp:CRH09_13170 or ntp:CRH09_01045 or ntp:CRH09_38685 or ntp:CRH09_12085.
- H2O + L-histidinol-phosphate -> L-Histidinol + Phosphate in the cytosol. HISTIDPHOS-RXN (EC 3.1.3.15), encoded by nno:NONO_c16720 or pary:A4V02_02875.
- NAD + L-Histidinol <-> NADH + H+ + L-Histidinal in the cytosol. Histidinol dehydrogenase (EC 1.1.1.23), encoded by ntp:CRH09_13165.
- L-Histidinal + H2O + NAD <-> NADH + 2 H+ + L-Histidine in the cytosol. Histidinal dehydrogenase (EC 1.1.1.23), encoded by ntp:CRH09_13165.
- L-Histidine + 3 S-Adenosyl-L-methionine <-> Hercynine + 3 S-Adenosyl-homocysteine + 3 H+ in the cytosol. S-adenosyl-L-methionine:L-histidine Nalpha-methyltransferase (EC 2.1.1.44), encoded by alo:CRK56189 or ntp:CRH09_34695 or scl:sce7073.
- D-erythro-imidazol-glycerol-phosphate -> H2O + imidazole acetol-phosphate in the cytosol. D-erythro-1-(Imidazol-4-yl)glycerol 3-phosphate hydro-lyase (EC 4.2.1.19), encoded by nbr:O3I_012325.